superpathway of sucrose and starch metabolism I (non-photosynthetic tissue)

Organism: Zea mays P39
Source: MaizeGDB_E2P2_P39 E2P2 pathway table (computationally predicted pathway/genome database)

Reaction steps:
1. α-D-glucose 6-phosphate <=> β-D-glucose 6-phosphate (EC 5.1.3.15; GLUCOSE-6-PHOSPHATE-1-EPIMERASE-RXN; spontaneous)
   enzyme: glucose-6-phosphate 1-epimerase, encoded by Zm00040ab071950, Zm00040ab168170, Zm00040ab189910, Zm00040ab221100, Zm00040ab315340, Zm00040ab330220, Zm00040ab441310
2. UDP-α-D-glucose + diphosphate <=> α-D-glucopyranose 1-phosphate + UTP + H+ (EC 2.7.7.64, 2.7.7.9; GLUC1PURIDYLTRANS-RXN)
   enzyme: UTP-monosaccharide-1-phosphate uridylyltransferase, encoded by Zm00040ab230480, Zm00040ab241790, Zm00040ab290460, Zm00040ab303740, Zm00040ab381910
[starch biosynthesis]
3. β-D-fructofuranose 6-phosphate <=> α-D-glucose 6-phosphate (EC 5.3.1.9; PGLUCISOM-RXN)
   enzyme: glucose-6-phosphate isomerase, encoded by Zm00040ab062720, Zm00040ab108240, Zm00040ab336060, Zm00040ab422240
4. D-glucopyranose 6-phosphate <=> α-D-glucopyranose 1-phosphate (EC 5.4.2.2; PHOSPHOGLUCMUT-RXN)
   enzyme: phosphoglucomutase (alpha-D-glucose-1,6-bisphosphate-dependent), encoded by Zm00040ab039610, Zm00040ab058320, Zm00040ab170240, Zm00040ab230900, Zm00040ab292300, Zm00040ab292340, Zm00040ab326030, Zm00040ab329020, Zm00040ab349330
5. H+ + α-D-glucopyranose 1-phosphate + ATP => ADP-α-D-glucose + diphosphate (EC 2.7.7.27; GLUC1PADENYLTRANS-RXN)
   enzyme: glucose-1-phosphate adenylyltransferase, encoded by Zm00040ab018750, Zm00040ab045560, Zm00040ab059890, Zm00040ab104560, Zm00040ab169440, Zm00040ab188300, Zm00040ab198760, Zm00040ab218240, Zm00040ab316060, Zm00040ab323330, Zm00040ab370970
6. ADP-α-D-glucose + a (1→4)-α-D-glucan => ADP + a (1→4)-α-D-glucan (EC 2.4.1.21; GLYCOGENSYN-RXN)
   enzyme: starch synthase, encoded by Zm00040ab074760, Zm00040ab204730, Zm00040ab207850, Zm00040ab237590, Zm00040ab271450, Zm00040ab297840, Zm00040ab377140, Zm00040ab400150, Zm00040ab439810, Zm00040ab459160
7. a (1→4)-α-D-glucan => a (1,6)-α-D-glucosyl-(1,4)-α-glucan (EC 2.4.1.18; RXN-14371)
   no enzyme is linked to this step in the database
8. n (1,6)-α-D-glucosyl-(1,4)-α-glucan + n H2O => n maltooligosaccharide + n (1,6)-α-D-glucosyl-(1,4)-α-glucan (EC 3.2.1.68; RXN-14380)
   enzyme: isoamylase, encoded by Zm00040ab032650, Zm00040ab092110, Zm00040ab108450, Zm00040ab123600, Zm00040ab186060, Zm00040ab192470, Zm00040ab305930, Zm00040ab336370
9. n (1,6)-α-D-glucosyl-(1,4)-α-glucan => n amylopectin (RXN-14374; location: chloroplast stroma)
   no enzyme is linked to this step in the database
10. ADP-α-D-glucose + n (1→4)-α-D-glucan => ADP + n α-amylose (EC 2.4.1.242; RXN-14378)
   enzyme: NDP-glucose--starch glucosyltransferase, encoded by Zm00040ab000060, Zm00040ab325260, Zm00040ab369340, Zm00040ab402230
   follows step 6
11. n α-amylose => n amylopectin (EC 2.4.1.18; RXN-14372)
   enzyme: 1,4-alpha-glucan branching enzyme, encoded by Zm00040ab089930, Zm00040ab228870, Zm00040ab228900, Zm00040ab243520, Zm00040ab259300, Zm00040ab266480, Zm00040ab289660, Zm00040ab335600, Zm00040ab381250, Zm00040ab449410
12. n amylopectin + α-amylose => n starch (RXN-14373)
   no enzyme is linked to this step in the database
   follows step 10, 9
[sucrose degradation III (sucrose invertase)]
13. sucrose + H2O => β-D-fructofuranose + D-glucopyranose (EC 3.2.1.26, 3.2.1.48; 3.2.1.48-RXN)
   enzyme: beta-fructofuranosidase, encoded by Zm00040ab016060, Zm00040ab071440, Zm00040ab071450, Zm00040ab080390, Zm00040ab089520, Zm00040ab098200, Zm00040ab139980, Zm00040ab149970, Zm00040ab193420, Zm00040ab194170, Zm00040ab201870, Zm00040ab204620, Zm00040ab214630, Zm00040ab224210, Zm00040ab244600, Zm00040ab245970, Zm00040ab259510, Zm00040ab260060, Zm00040ab362520, Zm00040ab449530, Zm00040ab449540, Zm00040ab455140, Zm00040ab455160, Zm00040ab455190
14. D-glucopyranose + ATP => D-glucopyranose 6-phosphate + ADP + H+ (EC 2.7.1.1, 2.7.1.2; GLUCOKIN-RXN)
   enzyme: hexokinase, encoded by Zm00040ab081810, Zm00040ab120230, Zm00040ab128900, Zm00040ab151490, Zm00040ab163910, Zm00040ab164850, Zm00040ab301820, Zm00040ab303490, Zm00040ab312560, Zm00040ab376870, Zm00040ab386880, Zm00040ab407170, Zm00040ab454700
15. β-D-fructofuranose + ATP => H+ + β-D-fructofuranose 6-phosphate + ADP (EC 2.7.1.4; FRUCTOKINASE-RXN)
   enzyme: fructokinase, encoded by Zm00040ab053280, Zm00040ab089600, Zm00040ab154920, Zm00040ab157830, Zm00040ab248430, Zm00040ab278300, Zm00040ab389380, Zm00040ab396030
   follows step 13

Genes (113): Zm00040ab071950, Zm00040ab168170, Zm00040ab189910, Zm00040ab221100, Zm00040ab315340, Zm00040ab330220, Zm00040ab441310, Zm00040ab230480, Zm00040ab241790, Zm00040ab290460, Zm00040ab303740, Zm00040ab381910, Zm00040ab062720, Zm00040ab108240, Zm00040ab336060, Zm00040ab422240, Zm00040ab039610, Zm00040ab058320, Zm00040ab170240, Zm00040ab230900, Zm00040ab292300, Zm00040ab292340, Zm00040ab326030, Zm00040ab329020, Zm00040ab349330, Zm00040ab018750, Zm00040ab045560, Zm00040ab059890, Zm00040ab104560, Zm00040ab169440, Zm00040ab188300, Zm00040ab198760, Zm00040ab218240, Zm00040ab316060, Zm00040ab323330, Zm00040ab370970, Zm00040ab074760, Zm00040ab204730, Zm00040ab207850, Zm00040ab237590, Zm00040ab271450, Zm00040ab297840, Zm00040ab377140, Zm00040ab400150, Zm00040ab439810, Zm00040ab459160, Zm00040ab032650, Zm00040ab092110, Zm00040ab108450, Zm00040ab123600, Zm00040ab186060, Zm00040ab192470, Zm00040ab305930, Zm00040ab336370, Zm00040ab000060, Zm00040ab325260, Zm00040ab369340, Zm00040ab402230, Zm00040ab089930, Zm00040ab228870, Zm00040ab228900, Zm00040ab243520, Zm00040ab259300, Zm00040ab266480, Zm00040ab289660, Zm00040ab335600, Zm00040ab381250, Zm00040ab449410, Zm00040ab016060, Zm00040ab071440, Zm00040ab071450, Zm00040ab080390, Zm00040ab089520, Zm00040ab098200, Zm00040ab139980, Zm00040ab149970, Zm00040ab193420, Zm00040ab194170, Zm00040ab201870, Zm00040ab204620, Zm00040ab214630, Zm00040ab224210, Zm00040ab244600, Zm00040ab245970, Zm00040ab259510, Zm00040ab260060, Zm00040ab362520, Zm00040ab449530, Zm00040ab449540, Zm00040ab455140, Zm00040ab455160, Zm00040ab455190, Zm00040ab081810, Zm00040ab120230, Zm00040ab128900, Zm00040ab151490, Zm00040ab163910, Zm00040ab164850, Zm00040ab301820, Zm00040ab303490, Zm00040ab312560, Zm00040ab376870, Zm00040ab386880, Zm00040ab407170, Zm00040ab454700, Zm00040ab053280, Zm00040ab089600, Zm00040ab154920, Zm00040ab157830, Zm00040ab248430, Zm00040ab278300, Zm00040ab389380, Zm00040ab396030

Identifier: PWYQT-4466
Sub-pathways: starch biosynthesis; sucrose degradation III (sucrose invertase)
Evidence in the reference record: computational
